Organism: Thalassospira profundimaris. Proteins placed by automatic annotation (unreviewed entries).

Sub-pathway: (S)-malate from isocitrate
Step 2 of 2: malate synthase (EC 2.3.3.9). Genes: glcB (TH25_21690, A0A367WP86), glcB (TH30_05120, A0A367X502)
  glyoxylate + acetyl-CoA + H2O = (S)-malate + CoA + H(+) [RHEA:18181]

Pathway: glyoxylate cycle (carbohydrate metabolism) in Thalassospira profundimaris.
